Oxidative phosphorylation in Streptomyces atratus

Class: Energy metabolism. Proteins placed by automatic annotation (unreviewed entries).

Member: cytochrome-c oxidase (EC 7.1.1.9). Genes: SAMN02787144_1001372 (A0A1K1U4J8), SAMN02787144_1004126 (A0A1K1Y643)
  4 Fe(II)-[cytochrome c] + O2 + 8 H(+)(in) = 4 Fe(III)-[cytochrome c] + 2 H2O + 4 H(+)(out) [RHEA:11436]
